Fructose and mannose metabolism - Francisella orientalis Toba 04
KEGG pathway fna00051
Organism: Francisella orientalis Toba 04 (Prokaryotes > Bacteria > other Gammaproteobacteria > Francisella)
Derived from the reference map by orthology, which does not show that the pathway is active here.
Class: Metabolism > Carbohydrate metabolism

## GDP-Man biosynthesis, Fru-6P => GDP-Man (module M01000, complete in this genome)
1) D-Fructose 6-phosphate <=> D-Mannose 6-phosphate. D-Mannose 6-phosphate <=> D-Fructose 6-phosphate (R00772, EC 5.3.1.8). Catalysed by mannose-6-phosphate isomerase: OOM_0396.
2) D-Mannose 6-phosphate <=> D-Mannose 1-phosphate (R01818, EC 5.4.2.8). Catalysed by phosphomannomutase: OOM_0839.
3) D-Mannose 1-phosphate => GDP-mannose. GTP + D-Mannose 1-phosphate <=> Diphosphate + GDP-mannose (R00885, EC 2.7.7.13). Catalysed by mannose-1-phosphate guanylyltransferase: OOM_0815.

## GDP-L-Fuc biosynthesis, GDP-Man => GDP-L-Fuc (module M01016, complete in this genome)
1) GDP-mannose => GDP-4-dehydro-6-deoxy-D-mannose. GDP-mannose <=> GDP-4-dehydro-6-deoxy-D-mannose + H2O (R00888, EC 4.2.1.47). Catalysed by GDPmannose 4,6-dehydratase: OOM_0777.
2) GDP-4-dehydro-6-deoxy-D-mannose => GDP-L-fucose. GDP-L-fucose + NADP+ <=> GDP-4-dehydro-6-deoxy-D-mannose + NADPH + H+ (R05692, EC 1.1.1.271). Catalysed by GDP-L-fucose synthase: OOM_0778.

## Further reactions
  D-Fructose => D-Fructose 6-phosphate. ATP + D-Fructose <=> ADP + D-Fructose 6-phosphate (R00760, EC 2.7.1.4). Catalysed by fructokinase: OOM_1231.
  D-Fructose 1,6-bisphosphate => D-Fructose 6-phosphate. D-Fructose 1,6-bisphosphate + H2O <=> D-Fructose 6-phosphate + Orthophosphate (R00762, EC 3.1.3.11). Catalysed by fructose-1,6-bisphosphatase II: OOM_0284.
  D-Fructose 1,6-bisphosphate <=> D-Glyceraldehyde 3-phosphate. D-Fructose 1,6-bisphosphate <=> Glycerone phosphate + D-Glyceraldehyde 3-phosphate (R01068, EC 4.1.2.13). Catalysed by fructose-bisphosphate aldolase, class II: OOM_0925.
  D-Glyceraldehyde 3-phosphate <=> Glycerone phosphate (R01015, EC 5.3.1.1). Catalysed by triosephosphate isomerase (TIM): OOM_0575.
  D-Fructose 1-phosphate <=> Glycerone phosphate + D-Glyceraldehyde (R02568, EC 4.1.2.13). Catalysed by fructose-bisphosphate aldolase, class II: OOM_0925.

## Modules complete in this genome
  GDP-L-Fuc biosynthesis, GDP-Man => GDP-L-Fuc (M01016)
  GDP-Man biosynthesis, Fru-6P => GDP-Man (M01000)
